Organism: Oropetium thomaeum
Source: MapMan bin assignment (PLAZA 5.0)

Genes assigned to this bin (1):
- Ot_Chr1_g19158

MapMan bin: Protein homeostasis > proteolysis > serine-type peptidase activities > S49-class plastidial protease (SppA)
Identifier: 19.4.2.5
Parent bin: Protein homeostasis > proteolysis > serine-type peptidase activities
